Acetyl-CoA biosynthesis in Aestuariibaculum suncheonense

Class: Metabolic intermediate biosynthesis. Proteins placed by automatic annotation (unreviewed entries).

Sub-pathway: acetyl-CoA from acetate
Step 1 of 2: acetate kinase (EC 2.7.2.1). Genes: ackA (ICJ84_11995, A0A8J6QGF6)
  acetate + ATP = acetyl phosphate + ADP [RHEA:11352]
Step 2 of 2: phosphate acetyltransferase (EC 2.3.1.8). Genes: pta (ICJ84_11990, A0A8J6UC94)
  acetyl-CoA + phosphate = acetyl phosphate + CoA [RHEA:19521]
